A KEGG organism pathway
Organism: Microbacterium invictum (Prokaryotes > Bacteria > Actinomycetota > Microbacterium)
Projected from a reference pathway through KEGG orthologs, so not all of it need apply to this organism.

Reaction sequence 1
1. 5-Phospho-alpha-D-ribose 1-diphosphate + L-Glutamine => 5-Phosphoribosylamine. 5-Phosphoribosylamine + Diphosphate + L-Glutamate <=> L-Glutamine + 5-Phospho-alpha-D-ribose 1-diphosphate + H2O (R01072, EC 2.4.2.14). Catalysed by amidophosphoribosyltransferase: purF (T9R20_01000).
2. 5-Phosphoribosylamine => 5'-Phosphoribosylglycinamide. ATP + 5-Phosphoribosylamine + Glycine <=> ADP + Orthophosphate + 5'-Phosphoribosylglycinamide (R04144, EC 6.3.4.13). Catalysed by phosphoribosylamine---glycine ligase: purD (T9R20_00970).
3. 5'-Phosphoribosylglycinamide => 5'-Phosphoribosyl-N-formylglycinamide. 10-Formyltetrahydrofolate + 5'-Phosphoribosylglycinamide <=> Tetrahydrofolate + 5'-Phosphoribosyl-N-formylglycinamide (R04325, EC 2.1.2.2). Catalysed by phosphoribosylglycinamide formyltransferase 1: purN (T9R20_12975).
4. 5'-Phosphoribosyl-N-formylglycinamide => 2-(Formamido)-N1-(5'-phosphoribosyl)acetamidine. ATP + 5'-Phosphoribosyl-N-formylglycinamide + L-Glutamine + H2O <=> ADP + Orthophosphate + 2-(Formamido)-N1-(5'-phosphoribosyl)acetamidine + L-Glutamate (R04463, EC 6.3.5.3). Catalysed by phosphoribosylformylglycinamidine synthase subunit PurS: purS (T9R20_00920); phosphoribosylformylglycinamidine synthase subunit PurQ / glutaminase: purQ (T9R20_00915); phosphoribosylformylglycinamidine synthase subunit PurL: purL (T9R20_00350).
5. 2-(Formamido)-N1-(5'-phosphoribosyl)acetamidine => Aminoimidazole ribotide. ATP + 2-(Formamido)-N1-(5'-phosphoribosyl)acetamidine <=> ADP + Orthophosphate + Aminoimidazole ribotide (R04208, EC 6.3.3.1). Catalysed by phosphoribosylformylglycinamidine cyclo-ligase: purM (T9R20_00995).
6. Aminoimidazole ribotide => 5-Carboxyamino-1-(5-phospho-D-ribosyl)imidazole. ATP + Aminoimidazole ribotide + HCO3- <=> ADP + Orthophosphate + 5-Carboxyamino-1-(5-phospho-D-ribosyl)imidazole (R07404, EC 6.3.4.18). Catalysed by 5-(carboxyamino)imidazole ribonucleotide synthase: T9R20_12395.
7. 5-Carboxyamino-1-(5-phospho-D-ribosyl)imidazole <=> 1-(5-Phospho-D-ribosyl)-5-amino-4-imidazolecarboxylate (R07405, EC 5.4.99.18). Catalysed by 5-(carboxyamino)imidazole ribonucleotide mutase: purE (T9R20_12390).
8. 1-(5-Phospho-D-ribosyl)-5-amino-4-imidazolecarboxylate <=> 1-(5'-Phosphoribosyl)-5-amino-4-(N-succinocarboxamide)-imidazole. ATP + 1-(5-Phospho-D-ribosyl)-5-amino-4-imidazolecarboxylate + L-Aspartate <=> ADP + Orthophosphate + 1-(5'-Phosphoribosyl)-5-amino-4-(N-succinocarboxamide)-imidazole (R04591, EC 6.3.2.6). Catalysed by phosphoribosylaminoimidazole-succinocarboxamide synthase: T9R20_00960.
9. 1-(5'-Phosphoribosyl)-5-amino-4-(N-succinocarboxamide)-imidazole <=> 1-(5'-Phosphoribosyl)-5-amino-4-imidazolecarboxamide. 1-(5'-Phosphoribosyl)-5-amino-4-(N-succinocarboxamide)-imidazole <=> Fumarate + 1-(5'-Phosphoribosyl)-5-amino-4-imidazolecarboxamide (R04559, EC 4.3.2.2). Catalysed by adenylosuccinate lyase: purB (T9R20_16640).
10. 1-(5'-Phosphoribosyl)-5-amino-4-imidazolecarboxamide => 1-(5'-Phosphoribosyl)-5-formamido-4-imidazolecarboxamide. 10-Formyltetrahydrofolate + 1-(5'-Phosphoribosyl)-5-amino-4-imidazolecarboxamide <=> Tetrahydrofolate + 1-(5'-Phosphoribosyl)-5-formamido-4-imidazolecarboxamide (R04560, EC 2.1.2.3). Catalysed by phosphoribosylaminoimidazolecarboxamide formyltransferase / IMP cyclohydrolase: purH (T9R20_12970).
11. 1-(5'-Phosphoribosyl)-5-formamido-4-imidazolecarboxamide <=> IMP. IMP + H2O <=> 1-(5'-Phosphoribosyl)-5-formamido-4-imidazolecarboxamide (R01127, EC 3.5.4.10). Catalysed by phosphoribosylaminoimidazolecarboxamide formyltransferase / IMP cyclohydrolase: purH.

Reaction sequence 2 (genes listed for only part of it)
1. AMP => IMP. Reaction R00181. No gene is listed for this step.
2. IMP => Inosine. IMP + H2O <=> Inosine + Orthophosphate (R01126, EC 3.1.3.5). Catalysed by 5'-nucleotidase: T9R20_16155.
3. From the substrate of step 1: AMP => Adenosine. AMP + H2O <=> Adenosine + Orthophosphate (R00183, EC 3.1.3.5). Catalysed by 5'-nucleotidase: T9R20_16155.
4. Adenosine => Inosine. Adenosine + H2O <=> Inosine + Ammonia (R01560, EC 3.5.4.4). Catalysed by adenosine deaminase: T9R20_12525.
5. Inosine <=> Hypoxanthine. Inosine + Orthophosphate <=> Hypoxanthine + alpha-D-Ribose 1-phosphate (R01863, EC 2.4.2.1). Catalysed by purine-nucleoside phosphorylase: T9R20_12465.
6. Hypoxanthine => Xanthine. Hypoxanthine + NAD+ + H2O <=> Xanthine + NADH + H+ (R01768, EC 1.17.1.4). Catalysed by xanthine dehydrogenase small subunit: T9R20_00890; xanthine dehydrogenase large subunit: xdhB (T9R20_00895).
7. Xanthine => Urate. Xanthine + NAD+ + H2O <=> Urate + NADH + H+ (R02103, EC 1.17.1.4). Catalysed by xanthine dehydrogenase small subunit: T9R20_00890; xanthine dehydrogenase large subunit: xdhB.

Reaction sequence 3
1. IMP => Xanthosine 5'-phosphate. IMP + NAD+ + H2O <=> Xanthosine 5'-phosphate + NADH + H+ (R01130, EC 1.1.1.205). Catalysed by IMP dehydrogenase: T9R20_13525, guaB (T9R20_13550).
2. Xanthosine 5'-phosphate => GMP. ATP + Xanthosine 5'-phosphate + Ammonia <=> AMP + Diphosphate + GMP (R01230, EC 6.3.5.2). Catalysed by GMP synthase (glutamine-hydrolysing): T9R20_02380, T9R20_10925, guaA (T9R20_13500). Alternatively: ATP + Xanthosine 5'-phosphate + L-Glutamine + H2O <=> AMP + Diphosphate + GMP + L-Glutamate (R01231, EC 6.3.5.2). Catalysed by GMP synthase (glutamine-hydrolysing): T9R20_02380, T9R20_10925, guaA.
3. GMP <=> GDP. ATP + GMP <=> ADP + GDP (R00332, EC 2.7.4.8). Catalysed by guanylate kinase: gmk (T9R20_09590).
4. GDP <=> GTP. ATP + GDP <=> ADP + GTP (R00330, EC 2.7.4.6). Catalysed by nucleoside-diphosphate kinase: ndk (T9R20_08910).

Reaction sequence 4
1. IMP => N6-(1,2-Dicarboxyethyl)-AMP. GTP + IMP + L-Aspartate <=> GDP + Orthophosphate + N6-(1,2-Dicarboxyethyl)-AMP (R01135, EC 6.3.4.4). Catalysed by adenylosuccinate synthase: T9R20_00280.
2. N6-(1,2-Dicarboxyethyl)-AMP => AMP. N6-(1,2-Dicarboxyethyl)-AMP <=> Fumarate + AMP (R01083, EC 4.3.2.2). Catalysed by adenylosuccinate lyase: purB.
3. AMP <=> ADP. ATP + AMP <=> 2 ADP (R00127, EC 2.7.4.3). Catalysed by adenylate kinase: T9R20_14910.
4. ADP <=> ATP. ATP + NDP <=> ADP + Nucleoside triphosphate (R00331, EC 2.7.4.6). Catalysed by nucleoside-diphosphate kinase: ndk.

Reaction sequence 5
1. ADP => dADP. dADP + Thioredoxin disulfide + H2O <=> Thioredoxin + ADP (R02017, EC 1.17.4.1). Catalysed by ribonucleoside-diphosphate reductase alpha chain: nrdE (T9R20_06775); ribonucleoside-diphosphate reductase beta chain: nrdF (T9R20_06780).
2. dADP <=> dATP. ATP + dADP <=> ADP + dATP (R01137, EC 2.7.4.6). Catalysed by nucleoside-diphosphate kinase: ndk.
3. New starting compound: GDP => dGDP. dGDP + Thioredoxin disulfide + H2O <=> GDP + Thioredoxin (R02019, EC 1.17.4.1). Catalysed by ribonucleoside-diphosphate reductase alpha chain: nrdE; ribonucleoside-diphosphate reductase beta chain: nrdF.
4. dGDP <=> dGTP. ATP + dGDP <=> ADP + dGTP (R01857, EC 2.7.4.6). Catalysed by nucleoside-diphosphate kinase: ndk.
5. New starting compound: CDP => dCDP. dCDP + Thioredoxin disulfide + H2O <=> Thioredoxin + CDP (R02024, EC 1.17.4.1). Catalysed by ribonucleoside-diphosphate reductase alpha chain: nrdE; ribonucleoside-diphosphate reductase beta chain: nrdF.
6. dCDP => dCTP. ATP + dCDP <=> ADP + dCTP (R02326, EC 2.7.4.6). Catalysed by nucleoside-diphosphate kinase: ndk.
7. New starting compound: UDP => dUDP. dUDP + Thioredoxin disulfide + H2O <=> Thioredoxin + UDP (R02018, EC 1.17.4.1). Catalysed by ribonucleoside-diphosphate reductase alpha chain: nrdE; ribonucleoside-diphosphate reductase beta chain: nrdF.
8. dUDP => dUTP. ATP + dUDP <=> ADP + dUTP (R02331, EC 2.7.4.6). Catalysed by nucleoside-diphosphate kinase: ndk.

Reaction sequence 6
1. GMP => Guanosine. GMP + H2O <=> Guanosine + Orthophosphate (R01227, EC 3.1.3.5). Catalysed by 5'-nucleotidase: T9R20_16155.
2. Guanosine <=> Guanine. Guanosine + Orthophosphate <=> Guanine + alpha-D-Ribose 1-phosphate (R02147, EC 2.4.2.1). Catalysed by purine-nucleoside phosphorylase: T9R20_12465.
3. Guanine => Xanthine. Guanine + H2O <=> Xanthine + Ammonia (R01676, EC 3.5.4.3). Catalysed by guanine deaminase: guaD (T9R20_09640).
4. Xanthine => Urate. Reaction R02103 (T9R20_00890, xdhB), as in step 7 of reaction sequence 2.

Reaction sequence 7 (genes listed for only part of it)
1. Xanthine => Urate. Reaction R02103 (T9R20_00890, xdhB), as in step 7 of reaction sequence 2.
2. Urate => 5-Hydroxyisourate. Urate + NADH + H+ + Oxygen <=> 5-Hydroxyisourate + NAD+ + H2O (R09514, EC 1.14.13.113). Catalysed by FAD-dependent urate hydroxylase: hpxO (T9R20_00595).
3. 5-Hydroxyisourate => 5-Hydroxy-2-oxo-4-ureido-2,5-dihydro-1H-imidazole-5-carboxylate. 5-Hydroxyisourate + H2O <=> 5-Hydroxy-2-oxo-4-ureido-2,5-dihydro-1H-imidazole-5-carboxylate (R06601, EC 3.5.2.17). Catalysed by 5-hydroxyisourate hydrolase: uraH (T9R20_00600).
4. 5-Hydroxy-2-oxo-4-ureido-2,5-dihydro-1H-imidazole-5-carboxylate => (S)-Allantoin. 5-Hydroxy-2-oxo-4-ureido-2,5-dihydro-1H-imidazole-5-carboxylate <=> (S)-Allantoin + CO2 (R06604, EC 4.1.1.97). Catalysed by 2-oxo-4-hydroxy-4-carboxy-5-ureidoimidazoline decarboxylase: uraD (T9R20_00605).
5. (S)-Allantoin <=> Allantoate. (S)-Allantoin + H2O <=> Allantoate (R02425, EC 3.5.2.5). Catalysed by allantoinase: allB (T9R20_00610).
6. Allantoate <=> Urea. Reaction R02422. No gene is listed for this step.

Further reactions
  D-Ribose 5-phosphate => 5-Phospho-alpha-D-ribose 1-diphosphate. ATP + D-Ribose 5-phosphate <=> AMP + 5-Phospho-alpha-D-ribose 1-diphosphate (R01049, EC 2.7.6.1). Catalysed by ribose-phosphate pyrophosphokinase: T9R20_07050.
  1-(5'-Phosphoribosyl)-5-amino-4-imidazolecarboxamide <=> 5-Amino-4-imidazolecarboxyamide. 1-(5'-Phosphoribosyl)-5-amino-4-imidazolecarboxamide + Diphosphate <=> 5-Amino-4-imidazolecarboxyamide + 5-Phospho-alpha-D-ribose 1-diphosphate (R04378, EC 2.4.2.7). Catalysed by adenine phosphoribosyltransferase: T9R20_00530.
  Hypoxanthine => IMP. IMP + Diphosphate <=> Hypoxanthine + 5-Phospho-alpha-D-ribose 1-diphosphate (R01132, EC 2.4.2.8). Catalysed by hypoxanthine phosphoribosyltransferase: hpt (T9R20_01390).
  Adenine <=> Deoxyadenosine. Deoxyadenosine + Orthophosphate <=> Adenine + 2-Deoxy-D-ribose 1-phosphate (R02557, EC 2.4.2.1). Catalysed by purine-nucleoside phosphorylase: T9R20_12465.
  dAMP <=> dADP. ATP + dAMP <=> ADP + dADP (R01547, EC 2.7.4.3). Catalysed by adenylate kinase: T9R20_14910.
  dAMP <=> Deoxyadenosine. dAMP + H2O <=> Deoxyadenosine + Orthophosphate (R02088, EC 3.1.3.5). Catalysed by 5'-nucleotidase: T9R20_16155.
  Deoxyadenosine => Deoxyinosine. Deoxyadenosine + H2O <=> Deoxyinosine + Ammonia (R02556, EC 3.5.4.4). Catalysed by adenosine deaminase: T9R20_12525.
  Deoxyinosine <=> Hypoxanthine. Deoxyinosine + Orthophosphate <=> Hypoxanthine + 2-Deoxy-D-ribose 1-phosphate (R02748, EC 2.4.2.1). Catalysed by purine-nucleoside phosphorylase: T9R20_12465.
  AMP <=> Adenine. AMP + Diphosphate <=> Adenine + 5-Phospho-alpha-D-ribose 1-diphosphate (R00190, EC 2.4.2.7). Catalysed by adenine phosphoribosyltransferase: T9R20_00530.
  Adenosine <=> Adenine. Adenosine + Orthophosphate <=> Adenine + alpha-D-Ribose 1-phosphate (R01561, EC 2.4.2.1). Catalysed by purine-nucleoside phosphorylase: T9R20_12465.
  Xanthine => Xanthosine 5'-phosphate. Xanthosine 5'-phosphate + Diphosphate <=> Xanthine + 5-Phospho-alpha-D-ribose 1-diphosphate (R02142, EC 2.4.2.8). Catalysed by hypoxanthine phosphoribosyltransferase: hpt.
  Xanthosine 5'-phosphate => Xanthosine. Xanthosine 5'-phosphate + H2O <=> Xanthosine + Orthophosphate (R02719, EC 3.1.3.5). Catalysed by 5'-nucleotidase: T9R20_16155.
  Xanthosine <=> Xanthine. Xanthosine + Orthophosphate <=> Xanthine + alpha-D-Ribose 1-phosphate (R02297, EC 2.4.2.1). Catalysed by purine-nucleoside phosphorylase: T9R20_12465.
  Allantoate => (S)-Ureidoglycine. Allantoate + H2O <=> (S)-Ureidoglycine + Ammonia + CO2 (R02423, EC 3.5.3.9). Catalysed by allantoate deiminase: T9R20_00630.
  (S)-Ureidoglycine => Glycine + Oxalureate. (S)-Ureidoglycine + Glyoxylate <=> Glycine + Oxalureate (R10908, EC 2.6.1.112). Catalysed by (S)-ureidoglycine---glyoxylate transaminase: T9R20_00625.
  ADP => P1,P4-Bis(5'-adenosyl)tetraphosphate. ADP + ATP <=> Orthophosphate + P1,P4-Bis(5'-adenosyl)tetraphosphate (R00126, EC 2.7.7.53). Catalysed by ATP adenylyltransferase: T9R20_09825.
  3',5'-Cyclic AMP => AMP. 3',5'-Cyclic AMP + H2O <=> AMP (R00191, EC 3.1.4.53). Catalysed by 3',5'-cyclic-AMP phosphodiesterase: T9R20_06985, T9R20_11500.
  GMP => IMP. IMP + Ammonia + NADP+ <=> GMP + NADPH + H+ (R01134, EC 1.7.1.7). Catalysed by GMP reductase: T9R20_12055.
  Guanine => GMP. GMP + Diphosphate <=> Guanine + 5-Phospho-alpha-D-ribose 1-diphosphate (R01229, EC 2.4.2.8). Catalysed by hypoxanthine phosphoribosyltransferase: hpt.
  dGTP => dGMP. dGTP + H2O <=> dGMP + Diphosphate (R01855, EC 3.6.1.-). Catalysed by XTP/dITP diphosphohydrolase: rdgB (T9R20_07830).
  dGMP <=> Deoxyguanosine. dGMP + H2O <=> Deoxyguanosine + Orthophosphate (R01968, EC 3.1.3.5). Catalysed by 5'-nucleotidase: T9R20_16155.
  dGMP <=> dGDP. ATP + dGMP <=> ADP + dGDP (R02090, EC 2.7.4.8). Catalysed by guanylate kinase: gmk.
  N6-Succino-2-amino-2'-deoxyadenylate => dZMP. N6-Succino-2-amino-2'-deoxyadenylate <=> dZMP + Fumarate (R12851, EC 4.3.2.2). Catalysed by adenylosuccinate lyase: purB.
  dZMP => dZDP. dZMP + ATP <=> dZDP + ADP (R12852, EC 2.7.4.8). Catalysed by guanylate kinase: gmk.
  dZDP => dZTP. dZDP + ATP <=> dZTP + ADP (R12853, EC 2.7.4.6). Catalysed by nucleoside-diphosphate kinase: ndk.
  Deoxyguanosine <=> Guanine. Deoxyguanosine + Orthophosphate <=> Guanine + 2-Deoxy-D-ribose 1-phosphate (R01969, EC 2.4.2.1). Catalysed by purine-nucleoside phosphorylase: T9R20_12465.
  dGTP => Deoxyguanosine. dGTP + H2O <=> Deoxyguanosine + Triphosphate (R01856, EC 3.1.5.1). Catalysed by dGTPase: T9R20_09150.
  GTP => Guanosine 3'-diphosphate 5'-triphosphate. ATP + GTP <=> AMP + Guanosine 3'-diphosphate 5'-triphosphate (R00429, EC 2.7.6.5). Catalysed by GTP diphosphokinase / guanosine-3',5'-bis(diphosphate) 3'-diphosphatase: T9R20_09755; GTP pyrophosphokinase: T9R20_02360.
  Guanosine 3'-diphosphate 5'-triphosphate <=> Guanosine 3',5'-bis(diphosphate). Guanosine 3'-diphosphate 5'-triphosphate + H2O <=> Guanosine 3',5'-bis(diphosphate) + Orthophosphate (R03409, EC 3.6.1.11, 3.6.1.40). Catalysed by exopolyphosphatase / guanosine-5'-triphosphate,3'-diphosphate pyrophosphatase: T9R20_13745.
  Guanosine 3',5'-bis(diphosphate) <=> GDP. Guanosine 3',5'-bis(diphosphate) + H2O <=> GDP + Diphosphate (R00336, EC 3.1.7.2). Catalysed by GTP diphosphokinase / guanosine-3',5'-bis(diphosphate) 3'-diphosphatase: T9R20_09755.
  IDP <=> ITP. ATP + IDP <=> ADP + ITP (R00722, EC 2.7.4.6). Catalysed by nucleoside-diphosphate kinase: ndk.
  ITP => IMP. ITP + H2O <=> IMP + Diphosphate (R00720, EC 3.6.1.66). Catalysed by XTP/dITP diphosphohydrolase: rdgB.
  alpha-D-Ribose 1-phosphate <=> D-Ribose 5-phosphate (R01057, EC 5.4.2.2). Catalysed by phosphoglucomutase: pgm (T9R20_03135).
  XTP => Xanthosine 5'-phosphate. XTP + H2O <=> Xanthosine 5'-phosphate + Diphosphate (R02720, EC 3.6.1.66). Catalysed by XTP/dITP diphosphohydrolase: rdgB.
  dIDP <=> dITP. ATP + dIDP <=> ADP + dITP (R03530, EC 2.7.4.6). Catalysed by nucleoside-diphosphate kinase: ndk.
  dITP => 2'-Deoxyinosine 5'-phosphate. dITP + H2O <=> 2'-Deoxyinosine 5'-phosphate + Diphosphate (R03531, EC 3.6.1.66). Catalysed by XTP/dITP diphosphohydrolase: rdgB.
  Adenylyl sulfate => P1,P4-Bis(5'-adenosyl)tetraphosphate. Adenylyl sulfate + ATP <=> Sulfate + P1,P4-Bis(5'-adenosyl)tetraphosphate (R01618, EC 2.7.7.53). Catalysed by ATP adenylyltransferase: T9R20_09825.

This pathway is Purine metabolism - Microbacterium invictum.
KEGG pathway minv00230
Class: Metabolism > Nucleotide metabolism

Modules complete in this genome
  De novo purine biosynthesis, PRPP + glutamine => IMP (M00048)
  Adenine ribonucleotide biosynthesis, IMP => ADP,ATP (M00049)
  Guanine ribonucleotide biosynthesis, IMP => GDP,GTP (M00050)
  Deoxyribonucleotide biosynthesis, ADP/GDP/CDP/UDP => dATP/dGTP/dCTP/dUTP (M00053)
  PRPP biosynthesis, ribose-5P => PRPP (M00005)
  Guanine ribonucleotide degradation, GMP => Urate (M00959)
  Adenine ribonucleotide degradation, AMP => Urate (M00958)
